1-deoxy-D-xylulose 5-phosphate biosynthesis in Caulobacter vibrioides OR37

Class: Metabolic intermediate biosynthesis. Proteins placed by automatic annotation (unreviewed entries).

Sub-pathway: 1-deoxy-D-xylulose 5-phosphate from D-glyceraldehyde 3-phosphate and pyruvate
Step 1 of 1: 1-deoxy-D-xylulose-5-phosphate synthase (EC 2.2.1.7). Genes: dxs (OR37_01821, R0EMH0)
  D-glyceraldehyde 3-phosphate + pyruvate + H(+) = 1-deoxy-D-xylulose 5-phosphate + CO2 [RHEA:12605]
